Organism: Hyalomma excavatum. Proteins placed by automatic annotation (unreviewed entries).

Sub-pathway: CTP from cytidine
Step 1 of 3: uridine/cytidine kinase (EC 2.7.1.48). Genes: A0A131XGA0, A0A131XN60
  cytidine + ATP = CMP + ADP + H(+) [RHEA:24674]
  uridine + ATP = UMP + ADP + H(+) [RHEA:16825]

Pathway: CTP biosynthesis via salvage pathway (pyrimidine metabolism) in Hyalomma excavatum.
